3-deoxy-D-manno-octulosonate biosynthesis in Aquitalea magnusonii

Class: Carbohydrate biosynthesis. Proteins placed by automatic annotation (unreviewed entries).

Sub-pathway: 3-deoxy-D-manno-octulosonate from D-ribulose 5-phosphate
Step 2 of 3: 3-deoxy-8-phosphooctulonate synthase (EC 2.5.1.55). Genes: kdsA (DFR38_12063, A0A318JF24), kdsA (DLM_2908, A0A3G9GIK6)
  D-arabinose 5-phosphate + phosphoenolpyruvate + H2O = 3-deoxy-alpha-D-manno-2-octulosonate-8-phosphate + phosphate [RHEA:14053]
